Pyridoxal 5'-phosphate salvage in Knoellia locipacati

Class: Cofactor metabolism. Proteins placed by automatic annotation (unreviewed entries).

Sub-pathway: pyridoxal 5'-phosphate from pyridoxal
Step 1 of 1: pyridoxal kinase (EC 2.7.1.35). Genes: pdxY (KLO01_00190, A0A512SVK1)
  pyridoxal + ATP = pyridoxal 5'-phosphate + ADP + H(+) [RHEA:10224]
